Carbon fixation in photosynthetic organisms - Halobacillus naozhouensis
KEGG pathway hnz00710
Organism: Halobacillus naozhouensis (Prokaryotes > Bacteria > Bacilli > Halobacillus)
The steps and any description are KEGG's general ones. This genome's genes are matched to them by orthology.
Class: Metabolism > Energy metabolism

CAM (Crassulacean acid metabolism), dark (module M00168, complete in this genome):
1) Phosphoenolpyruvate + CO2 => Oxaloacetate. Orthophosphate + Oxaloacetate <=> H2O + Phosphoenolpyruvate + CO2 (R00345, EC 4.1.1.31). Catalysed by phosphoenolpyruvate carboxylase: ppc (P9989_03460).
2) Oxaloacetate => (S)-Malate. (S)-Malate + NAD+ <=> Oxaloacetate + NADH + H+ (R00342, EC 1.1.1.37). Catalysed by malate dehydrogenase: mdh (P9989_13890).

Reductive pentose phosphate cycle (Calvin cycle) (module M00165, partly present):
1) CO2 + D-Ribulose 1,5-bisphosphate => 3-Phospho-D-glycerate. Reaction R00024. No gene is listed for this step.
2) 3-Phospho-D-glycerate => 3-Phospho-D-glyceroyl phosphate. ATP + 3-Phospho-D-glycerate <=> ADP + 3-Phospho-D-glyceroyl phosphate (R01512, EC 2.7.2.3). Catalysed by phosphoglycerate kinase: P9989_15250.
3) 3-Phospho-D-glyceroyl phosphate => D-Glyceraldehyde 3-phosphate. D-Glyceraldehyde 3-phosphate + Orthophosphate + NAD+ <=> 3-Phospho-D-glyceroyl phosphate + NADH + H+ (R01061, EC 1.2.1.12, 1.2.1.59). Catalysed by glyceraldehyde 3-phosphate dehydrogenase (phosphorylating): gap (P9989_15255); glyceraldehyde-3-phosphate dehydrogenase (NAD(P)+) (phosphorylating): P9989_13850. Alternatively: D-Glyceraldehyde 3-phosphate + Orthophosphate + NADP+ <=> 3-Phospho-D-glyceroyl phosphate + NADPH + H+ (R01063, EC 1.2.1.59). Catalysed by glyceraldehyde-3-phosphate dehydrogenase (NAD(P)+) (phosphorylating): P9989_13850.
4) D-Glyceraldehyde 3-phosphate <=> Glycerone phosphate (R01015, EC 5.3.1.1). Catalysed by triosephosphate isomerase (TIM): tpiA (P9989_15245).
5) D-Glyceraldehyde 3-phosphate + Glycerone phosphate => D-Fructose 1,6-bisphosphate. D-Fructose 1,6-bisphosphate <=> Glycerone phosphate + D-Glyceraldehyde 3-phosphate (R01068, EC 4.1.2.13). Catalysed by fructose-bisphosphate aldolase, class I: P9989_02770; fructose-bisphosphate aldolase, class II: P9989_10820, fba (P9989_18830).
6) D-Fructose 1,6-bisphosphate => D-Fructose 6-phosphate. D-Fructose 1,6-bisphosphate + H2O <=> D-Fructose 6-phosphate + Orthophosphate (R00762, EC 3.1.3.11). Catalysed by fructose-1,6-bisphosphatase II: glpX (P9989_14570), glpX (P9989_17805), glpX (P9989_18815).
7) D-Fructose 6-phosphate + D-Glyceraldehyde 3-phosphate <=> D-Erythrose 4-phosphate + D-Xylulose 5-phosphate (R01067, EC 2.2.1.1). Catalysed by transketolase: P9989_06345, P9989_06350, tkt (P9989_11090), tkt (P9989_17795).
8) D-Erythrose 4-phosphate + Glycerone phosphate => Sedoheptulose 1,7-bisphosphate. Sedoheptulose 1,7-bisphosphate <=> Glycerone phosphate + D-Erythrose 4-phosphate (R01829, EC 4.1.2.13). Catalysed by fructose-bisphosphate aldolase, class I: P9989_02770; fructose-bisphosphate aldolase, class II: P9989_10820, fba.
9) From the product of step 7: D-Erythrose 4-phosphate + D-Fructose 6-phosphate => Sedoheptulose 7-phosphate + D-Glyceraldehyde 3-phosphate. Sedoheptulose 7-phosphate + D-Glyceraldehyde 3-phosphate <=> D-Erythrose 4-phosphate + D-Fructose 6-phosphate (R08575, EC 2.2.1.2). Catalysed by transaldolase: fsa (P9989_17800), fsa (P9989_18825).
10) From the product of step 8: Sedoheptulose 1,7-bisphosphate => Sedoheptulose 7-phosphate. Reaction R01845. No gene is listed for this step.
11) Sedoheptulose 7-phosphate + D-Glyceraldehyde 3-phosphate <=> D-Ribose 5-phosphate + D-Xylulose 5-phosphate (R01641, EC 2.2.1.1). Catalysed by transketolase: P9989_06345, P9989_06350, tkt.
12) D-Ribose 5-phosphate <=> D-Ribulose 5-phosphate (R01056, EC 5.3.1.6). Catalysed by ribose 5-phosphate isomerase A: rpiA (P9989_19785); ribose 5-phosphate isomerase B: rpiB (P9989_17810), rpiB (P9989_18755).
13) From the product of step 11: D-Xylulose 5-phosphate => D-Ribulose 5-phosphate. D-Ribulose 5-phosphate <=> D-Xylulose 5-phosphate (R01529, EC 5.1.3.1). Catalysed by ribulose-phosphate 3-epimerase: rpe (P9989_10175).
14) D-Ribulose 5-phosphate => D-Ribulose 1,5-bisphosphate. Reaction R01523. No gene is listed for this step.

Further reactions:
Pyruvate => Phosphoenolpyruvate. ATP + Pyruvate + Orthophosphate <=> AMP + Phosphoenolpyruvate + Diphosphate (R00206, EC 2.7.9.1). Catalysed by pyruvate, orthophosphate dikinase: ppdK (P9989_17245).
Oxaloacetate => Phosphoenolpyruvate. ATP + Oxaloacetate <=> ADP + Phosphoenolpyruvate + CO2 (R00341, EC 4.1.1.49). Catalysed by phosphoenolpyruvate carboxykinase (ATP): pckA (P9989_14345).

Modules complete in this genome:
CAM (Crassulacean acid metabolism), dark (M00168)
